Ascorbate and aldarate metabolism - Acinetobacter venetianus
KEGG pathway avz00053
Organism: Acinetobacter venetianus (Prokaryotes > Bacteria > other Gammaproteobacteria > Acinetobacter)
Derived from the reference map by orthology, which does not show that the pathway is active here.
Only part of this genome's gene assignments is listed here.
Class: Metabolism > Carbohydrate metabolism

Reactions:
  UDP-glucose => UDP-glucuronate. UDP-glucose + H2O + 2 NAD+ <=> UDP-glucuronate + 2 NADH + 2 H+ (R00286, EC 1.1.1.22). Catalysed by UDPglucose 6-dehydrogenase: HWI77_02860, HWI77_16515.
  D-Glucuronolactone <=> D-Glucarate. D-Glucuronolactone + NAD+ + 2 H2O <=> D-Glucarate + NADH + H+ (R02957, EC 1.2.1.3). Catalysed by aldehyde dehydrogenase (NAD+): HWI77_11250.
  2,5-Dioxopentanoate <=> 2-Oxoglutarate. 2,5-Dioxopentanoate + NADP+ + H2O <=> 2-Oxoglutarate + NADPH + H+ (R00264, EC 1.2.1.3). Catalysed by aldehyde dehydrogenase (NAD+): HWI77_11250.
